Tetrahydrofolate interconversion in Embleya hyalina

Class: One-carbon metabolism. Proteins placed by automatic annotation (unreviewed entries).

Member: glycine hydroxymethyltransferase (EC 2.1.2.1). Genes: glyA_1 (EHYA_02753, A0A401YKE9), glyA_2 (EHYA_02836, A0A401YKN8), glyA_3 (EHYA_09817, A0A401Z597)
  (6R)-5,10-methylene-5,6,7,8-tetrahydrofolate + glycine + H2O = (6S)-5,6,7,8-tetrahydrofolate + L-serine [RHEA:15481]
Member: methylenetetrahydrofolate reductase (NADH) (EC 1.5.1.54); methylenetetrahydrofolate reductase [NAD(P)H] (EC 1.5.1.20). Genes: EHYA_03923 (A0A401YNT2), EHYA_05383 (A0A401YST9)
  (6S)-5-methyl-5,6,7,8-tetrahydrofolate + NAD(+) = (6R)-5,10-methylene-5,6,7,8-tetrahydrofolate + NADH + H(+) [RHEA:19821]
Member: methenyltetrahydrofolate cyclohydrolase (EC 3.5.4.9); methylenetetrahydrofolate dehydrogenase (NADP(+)) (EC 1.5.1.5). Genes: folD (EHYA_03105, A0A401YLF2)
  (6R)-5,10-methenyltetrahydrofolate + H2O = (6R)-10-formyltetrahydrofolate + H(+) [RHEA:23700]
  (6R)-5,10-methylene-5,6,7,8-tetrahydrofolate + NADP(+) = (6R)-5,10-methenyltetrahydrofolate + NADPH [RHEA:22812]
